Pathway: Galactose metabolism - Anas acuta (northern pintail)
KEGG pathway aacu00052
Organism: Anas acuta (northern pintail) (Eukaryotes > Animals > Birds > Anseriformes)
The steps and any description are KEGG's general ones. This genome's genes are matched to them by orthology.
Only part of this genome's gene assignments is listed here.
Class: Metabolism > Carbohydrate metabolism

Galactose degradation, Leloir pathway, galactose => alpha-D-glucose-1P (module M00632, complete in this genome)
1) D-Galactose <=> alpha-D-Galactose (R10619, EC 5.1.3.3). Catalysed by aldose 1-epimerase: GALM (137853295).
2) alpha-D-Galactose => alpha-D-Galactose 1-phosphate. ATP + alpha-D-Galactose <=> ADP + alpha-D-Galactose 1-phosphate (R01092, EC 2.7.1.6). Catalysed by galactokinase: GALK1 (137841597).
3) alpha-D-Galactose 1-phosphate + UDP-glucose <=> UDP-alpha-D-galactose + D-Glucose 1-phosphate. Reaction R00955.
4) UDP-alpha-D-galactose <=> UDP-glucose. UDP-glucose <=> UDP-alpha-D-galactose (R00291, EC 5.1.3.2). Catalysed by UDP-glucose 4-epimerase: GALE (137843160).

Further reactions
* D-Tagatose 6-phosphate <=> D-Tagatose 1,6-bisphosphate. D-Tagatose 6-phosphate + ATP <=> D-Tagatose 1,6-bisphosphate + ADP (R03236, EC 2.7.1.11). Catalysed by 6-phosphofructokinase 1: PFKM (137845924), PFKP (137852140), PFKL (137861476).
* D-Tagatose 6-phosphate <=> D-Tagatose 1,6-bisphosphate. CTP + D-Tagatose 6-phosphate <=> CDP + D-Tagatose 1,6-bisphosphate (R03237, EC 2.7.1.11). Catalysed by 6-phosphofructokinase 1: PFKM, PFKP, PFKL.
* D-Tagatose 6-phosphate <=> D-Tagatose 1,6-bisphosphate. UTP + D-Tagatose 6-phosphate <=> UDP + D-Tagatose 1,6-bisphosphate (R03238, EC 2.7.1.11). Catalysed by 6-phosphofructokinase 1: PFKM, PFKP, PFKL.
* D-Tagatose 6-phosphate <=> D-Tagatose 1,6-bisphosphate. ITP + D-Tagatose 6-phosphate <=> IDP + D-Tagatose 1,6-bisphosphate (R03239, EC 2.7.1.11). Catalysed by 6-phosphofructokinase 1: PFKM, PFKP, PFKL.
* UDP-alpha-D-galactose => Lactose. UDP-alpha-D-galactose + D-Glucose <=> UDP + Lactose (R00503, EC 2.4.1.22). Catalysed by beta-1,4-galactosyltransferase 1: B4GALT1 (137848265); beta-1,4-galactosyltransferase 2: B4GALT2 (137860159).
* Lactose => alpha-D-Glucose + D-Galactose. Lactose + H2O <=> alpha-D-Glucose + D-Galactose (R01678, EC 3.2.1.108, 3.2.1.23). Catalysed by lactase-phlorizin hydrolase: LCT (137858915); beta-galactosidase: GLB1 (137850507).
* alpha-D-Glucose <=> alpha-D-Glucose 6-phosphate. ATP + alpha-D-Glucose <=> ADP + alpha-D-Glucose 6-phosphate (R01786, EC 2.7.1.2). Catalysed by glucokinase: GCK (137845236).
* alpha-D-Glucose 6-phosphate <=> alpha-D-Glucose. alpha-D-Glucose 6-phosphate + H2O <=> alpha-D-Glucose + Orthophosphate (R01788, EC 3.1.3.9). Catalysed by glucose-6-phosphatase: G6PC1 (137844433), G6PC2 (137858687).
* alpha-D-Galactosyl-(1->3)-1D-myo-inositol <=> D-Galactose + myo-Inositol. alpha-D-Galactosyl-(1->3)-1D-myo-inositol + H2O <=> myo-Inositol + D-Galactose (R01194, EC 3.2.1.22). Catalysed by alpha-galactosidase: GLA (137863451).
* Raffinose => Sucrose. Raffinose + H2O <=> D-Galactose + Sucrose (R01103, EC 3.2.1.22). Catalysed by alpha-galactosidase: GLA.
* Sucrose => D-Glucose + D-Fructose. Sucrose + H2O <=> D-Fructose + D-Glucose (R00801, EC 3.2.1.20). Catalysed by alpha-glucosidase: 137849775; maltase-glucoamylase: 137848985, SI (137860936); lysosomal alpha-glucosidase: GAA (137841782), 137865110; neutral alpha-glucosidase C: GANC (137857461).
* Melibiose => D-Galactose + D-Glucose. Melibiose + H2O <=> D-Galactose + D-Glucose (R01101, EC 3.2.1.22). Catalysed by alpha-galactosidase: GLA.
* Stachyose => D-Galactose + Raffinose. Stachyose + H2O <=> Raffinose + D-Galactose (R03634, EC 3.2.1.22). Catalysed by alpha-galactosidase: GLA.
* D-Gal alpha 1->6D-Gal alpha 1->6D-Glucose => Melibiose + D-Galactose. D-Gal alpha 1->6D-Gal alpha 1->6D-Glucose + H2O <=> D-Galactose + Melibiose (R05549, EC 3.2.1.22). Catalysed by alpha-galactosidase: GLA.
* D-Glucose 1-phosphate <=> UDP-glucose. UTP + D-Glucose 1-phosphate <=> Diphosphate + UDP-glucose (R00289, EC 2.7.7.9). Catalysed by UTP--glucose-1-phosphate uridylyltransferase: UGP2 (137853334).
* D-Glucose 1-phosphate <=> alpha-D-Glucose 6-phosphate (R00959, EC 5.4.2.2). Catalysed by phosphoglucomutase: PGM1 (137860577); phosphoglucomutase / phosphopentomutase: PGM2 (137855694).
* 3-beta-D-Galactosyl-sn-glycerol <=> Glycerol + D-Galactose. 3-beta-D-Galactosyl-sn-glycerol + H2O <=> D-Galactose + Glycerol (R01104, EC 3.2.1.22). Catalysed by alpha-galactosidase: GLA.
* Epimelibiose <=> D-Mannose + D-Galactose. Epimelibiose + H2O <=> D-Mannose + D-Galactose (R01329, EC 3.2.1.22). Catalysed by alpha-galactosidase: GLA.
* Melibiitol <=> D-Sorbitol + D-Galactose. Melibiitol + H2O <=> D-Sorbitol + D-Galactose (R02926, EC 3.2.1.22). Catalysed by alpha-galactosidase: GLA.

Modules complete in this genome
* Galactose degradation, Leloir pathway, galactose => alpha-D-glucose-1P (M00632)
* UDP-Gal biosynthesis, Gal => UDP-Gal (M00554)
